Organism: Roseobacter litoralis Och 149, genome GCF_000154785.2 (Alphaproteobacteria); 4 of 37 orthologous groups of one pathway present.

- MltE, Lytic murein transglycosylase or regulatory protein (may contain LysM/invasin domain), includes type III secretion system proteins IagB/IpgF/YsaH (COG0741): RLO149_RS00870 (WP_044025159.1, 657 aa), RLO149_RS06100 (WP_013961205.1, 275 aa), RLO149_RS09615 (WP_013961891.1, 194 aa), RLO149_RS22140 (WP_013959854.1, 200 aa)
- SctL, Flagellar biosynthesis/Type III secretion system stator protein FliH/YscL/OrgB/HrpE, SctL family (COG1317): RLO149_RS00250 (WP_013960028.1, 199 aa)
- SctN, Flagellar biosynthesis/Type III secretion system ATPase FliI/YscN/InvC/EscN, SctN family (COG1157): RLO149_RS21060 (WP_013964112.1, 449 aa)
- SctQ, Flagellar biosynthesis/Type III secretion system protein FliN/YscQ/SpaO/HrcQ, SctQ family (COG1886): RLO149_RS00255 (WP_013960029.1, 97 aa)
Not found in this genome: FlgN (COG3418), LcrH (COG6021), LcrQ (COG6030), SctA (COG6009), SctB (COG6010), SctD (COG6011), SctE (COG5613), SctF (COG6012), SctG (COG3126), SctI (COG6013), SctJ (COG4669), SctK (COG6014), SctO (COG6015), SctP (COG6016), SctR (COG4790), SctS (COG4794), SctT (COG4791), SctU (COG4792), SctV (COG4789), SctW (COG6017), SycN (COG6023), TyeA (COG6024), YlqH (COG2257), YopE (COG6025), YopH (COG5599), YopM (COG4886), YopP (COG6026), YopR (COG6028), YopT (COG6029), YscB (COG6020), YscE (COG6019), YscG (COG6018), YscX (COG6022)

Pathway or system: Type III secretion system.
